MapMan bin: Cytoskeleton organisation > microtubular network > microtubule Tubulin heterodimer formation > Augmin gamma-Tubulin Ring Complex recruiting complex > component AUG2
Species: Vaccinium macrocarpon
Database: MapMan bin assignment (PLAZA 5.0)
Identifier: 20.1.2.2.2
Parent bin: Cytoskeleton organisation > microtubular network > microtubule Tubulin heterodimer formation > Augmin gamma-Tubulin Ring Complex recruiting complex

Genes assigned to this bin (2):
- vmacro09357
- vmacro12662
